Organism: Plasmodium malariae. Proteins placed by automatic annotation (unreviewed entries).

Other members. Genes: FS (PMUG01_08030000, A0A1D3PAE0)

Pathway: GDP-L-fucose biosynthesis via de novo pathway (nucleotide-sugar biosynthesis) in Plasmodium malariae.
